MapMan bin: Vesicle trafficking > post-Golgi trafficking > target membrane fusion > regulation > regulatory ATPase (NSF/SEC18)
Species: Chenopodium quinoa
Database: MapMan bin assignment (PLAZA 5.0)
Identifier: 22.3.5.2.4
Parent bin: Vesicle trafficking > post-Golgi trafficking > target membrane fusion > regulation

Genes assigned to this bin (3):
- AUR62034292
- LOC110714213 (vesicle-fusing ATPase-like)
- LOC110693277 (vesicle-fusing ATPase-like)
